Pathway: Flagellar assembly - Haemophilus sp. oral taxon 036
KEGG pathway hay02040
Organism: Haemophilus sp. oral taxon 036 (Prokaryotes > Bacteria > other Gammaproteobacteria > Haemophilus)
The steps and any description are KEGG's general ones. This genome's genes are matched to them by orthology.
Class: Cellular Processes > Cell motility

Genes:
* C3V42_05510: amino acid ABC transporter substrate-binding protein [K02424]
* C3V42_04800: RNA polymerase sigma factor RpoD [K03086]
